Pathway: Exopolysaccharide biosynthesis - Moellerella wisconsensis
KEGG pathway mwi00543
Organism: Moellerella wisconsensis (Prokaryotes > Bacteria > Enterobacteria > Moellerella)
Derived from the reference map by orthology, which does not show that the pathway is active here.
Class: Metabolism > Glycan biosynthesis and metabolism

Extracellular polysaccharides or exopolysaccharides (EPS) are diverse macromolecules synthesized by microorganisms and secreted into the surrounding environment. Major parts of biofilms for bacterial communities are formed by exopolysaccharides, such as colonic acid, alginate, Psl polysaccharide, poly-N-acetyl-glucosamine and vibrio polysaccharide. Other examples of EPSs include amylovoran and stewartan in plant-pathogenic bacteria, as well as industrially used xanthan.

Genes
* wecA (MNY66_14835): UDP-N-acetylglucosamine--undecaprenyl-phosphate N-acetylglucosaminephosphotransferase [K02851; EC 2.7.8.33, 2.7.8.35]
* rffM (MNY66_14780): lipopolysaccharide N-acetylmannosaminouronosyltransferase [K02852; EC 2.4.1.180]
* MNY66_14790: TDP-N-acetylfucosamine:lipid II N-acetylfucosaminyltransferase [K12582; EC 2.4.1.325]
* cysE (MNY66_15475): serine O-acetyltransferase [K00640; EC 2.3.1.30]
